Pathway: Fatty acid biosynthesis - Psychrobacter raelei
KEGG pathway prae00061
Organism: Psychrobacter raelei (Prokaryotes > Bacteria > other Gammaproteobacteria > Psychrobacter)
Derived from the reference map by orthology, which does not show that the pathway is active here.
Only part of this genome's gene assignments is listed here.
Class: Metabolism > Lipid metabolism

## Fatty acid biosynthesis, elongation (module M00083, complete in this genome)
Step 1: Acetyl-[acyl-carrier protein] + Malonyl-[acyl-carrier protein] => Acetoacetyl-[acp]. Acetyl-[acyl-carrier protein] + Malonyl-[acyl-carrier protein] <=> Acetoacetyl-[acp] + CO2 + Acyl-carrier protein (R04355, EC 2.3.1.179). Catalysed by 3-oxoacyl-[acyl-carrier-protein] synthase II: fabF (MN210_01295).
Step 2: Acetoacetyl-[acp] <=> (3R)-3-Hydroxybutanoyl-[acyl-carrier protein]. Reaction R04533.
Step 3: (3R)-3-Hydroxybutanoyl-[acyl-carrier protein] <=> But-2-enoyl-[acyl-carrier protein]. (3R)-3-Hydroxybutanoyl-[acyl-carrier protein] <=> But-2-enoyl-[acyl-carrier protein] + H2O (R04428, EC 4.2.1.59). Catalysed by 3-hydroxyacyl-[acyl-carrier-protein] dehydratase: fabZ (MN210_12145).
Step 4: But-2-enoyl-[acyl-carrier protein] <=> Butyryl-[acp]. Reaction R04429 or R04430.
Step 5: Butyryl-[acp] + Malonyl-[acyl-carrier protein] => 3-Oxohexanoyl-[acp]. Butyryl-[acp] + Malonyl-[acyl-carrier protein] <=> 3-Oxohexanoyl-[acp] + CO2 + Acyl-carrier protein (R04952, EC 2.3.1.179). Catalysed by 3-oxoacyl-[acyl-carrier-protein] synthase II: fabF.
Step 6: 3-Oxohexanoyl-[acp] <=> (3R)-3-Hydroxyhexanoyl-[acyl-carrier protein]. Reaction R04953.
Step 7: (3R)-3-Hydroxyhexanoyl-[acyl-carrier protein] <=> trans-Hex-2-enoyl-[acp]. (3R)-3-Hydroxyhexanoyl-[acyl-carrier protein] <=> trans-Hex-2-enoyl-[acp] + H2O (R04954, EC 4.2.1.59). Catalysed by 3-hydroxyacyl-[acyl-carrier-protein] dehydratase: fabZ.
Step 8: trans-Hex-2-enoyl-[acp] <=> Hexanoyl-[acp]. Reaction R04955 or R04956.
Step 9: Hexanoyl-[acp] + Malonyl-[acyl-carrier protein] => 3-Oxooctanoyl-[acp]. Hexanoyl-[acp] + Malonyl-[acyl-carrier protein] <=> 3-Oxooctanoyl-[acp] + CO2 + Acyl-carrier protein (R04957, EC 2.3.1.179). Catalysed by 3-oxoacyl-[acyl-carrier-protein] synthase II: fabF.
Step 10: 3-Oxooctanoyl-[acp] <=> (3R)-3-Hydroxyoctanoyl-[acyl-carrier protein]. Reaction R04536.
Step 11: (3R)-3-Hydroxyoctanoyl-[acyl-carrier protein] <=> trans-Oct-2-enoyl-[acp]. (3R)-3-Hydroxyoctanoyl-[acyl-carrier protein] <=> trans-Oct-2-enoyl-[acp] + H2O (R04537, EC 4.2.1.59). Catalysed by 3-hydroxyacyl-[acyl-carrier-protein] dehydratase: fabZ.
Step 12: trans-Oct-2-enoyl-[acp] <=> Octanoyl-[acp]. Reaction R04958 or R04959.
Step 13: Octanoyl-[acp] + Malonyl-[acyl-carrier protein] => 3-Oxodecanoyl-[acp]. Octanoyl-[acp] + Malonyl-[acyl-carrier protein] <=> 3-Oxodecanoyl-[acp] + CO2 + Acyl-carrier protein (R04960, EC 2.3.1.179). Catalysed by 3-oxoacyl-[acyl-carrier-protein] synthase II: fabF.
Step 14: 3-Oxodecanoyl-[acp] <=> (3R)-3-Hydroxydecanoyl-[acyl-carrier protein]. Reaction R04534.
Step 15: (3R)-3-Hydroxydecanoyl-[acyl-carrier protein] <=> trans-Dec-2-enoyl-[acp]. (3R)-3-Hydroxydecanoyl-[acyl-carrier protein] <=> trans-Dec-2-enoyl-[acp] + H2O (R04535, EC 4.2.1.59). Catalysed by 3-hydroxyacyl-[acyl-carrier-protein] dehydratase: fabZ.
Step 16: trans-Dec-2-enoyl-[acp] <=> Decanoyl-[acp]. Reaction R04961 or R04962.
Step 17: Decanoyl-[acp] + Malonyl-[acyl-carrier protein] => 3-Oxododecanoyl-[acp]. Decanoyl-[acp] + Malonyl-[acyl-carrier protein] <=> 3-Oxododecanoyl-[acp] + CO2 + Acyl-carrier protein (R04963, EC 2.3.1.179). Catalysed by 3-oxoacyl-[acyl-carrier-protein] synthase II: fabF.
Step 18: 3-Oxododecanoyl-[acp] <=> (3R)-3-Hydroxydodecanoyl-[acyl-carrier protein]. Reaction R04964.
Step 19: (3R)-3-Hydroxydodecanoyl-[acyl-carrier protein] <=> trans-Dodec-2-enoyl-[acp]. (3R)-3-Hydroxydodecanoyl-[acyl-carrier protein] <=> trans-Dodec-2-enoyl-[acp] + H2O (R04965, EC 4.2.1.59). Catalysed by 3-hydroxyacyl-[acyl-carrier-protein] dehydratase: fabZ.
Step 20: trans-Dodec-2-enoyl-[acp] <=> Dodecanoyl-[acyl-carrier protein]. Reaction R04724 or R04725.
Step 21: Dodecanoyl-[acyl-carrier protein] + Malonyl-[acyl-carrier protein] => 3-Oxotetradecanoyl-[acp]. Dodecanoyl-[acyl-carrier protein] + Malonyl-[acyl-carrier protein] <=> 3-Oxotetradecanoyl-[acp] + CO2 + Acyl-carrier protein (R04726, EC 2.3.1.179). Catalysed by 3-oxoacyl-[acyl-carrier-protein] synthase II: fabF.
Step 22: 3-Oxotetradecanoyl-[acp] <=> (3R)-3-Hydroxytetradecanoyl-[acyl-carrier protein]. Reaction R04566.
Step 23: (3R)-3-Hydroxytetradecanoyl-[acyl-carrier protein] <=> trans-Tetradec-2-enoyl-[acp]. (3R)-3-Hydroxytetradecanoyl-[acyl-carrier protein] <=> trans-Tetradec-2-enoyl-[acp] + H2O (R04568, EC 4.2.1.59). Catalysed by 3-hydroxyacyl-[acyl-carrier-protein] dehydratase: fabZ.
Step 24: trans-Tetradec-2-enoyl-[acp] <=> Tetradecanoyl-[acp]. Reaction R04966 or R04967.
Step 25: Tetradecanoyl-[acp] + Malonyl-[acyl-carrier protein] => 3-Oxohexadecanoyl-[acp]. Tetradecanoyl-[acp] + Malonyl-[acyl-carrier protein] <=> 3-Oxohexadecanoyl-[acp] + CO2 + Acyl-carrier protein (R04968, EC 2.3.1.179). Catalysed by 3-oxoacyl-[acyl-carrier-protein] synthase II: fabF.
Step 26: 3-Oxohexadecanoyl-[acp] <=> (3R)-3-Hydroxypalmitoyl-[acyl-carrier protein]. Reaction R04543.
Step 27: (3R)-3-Hydroxypalmitoyl-[acyl-carrier protein] <=> trans-Hexadec-2-enoyl-[acp]. (3R)-3-Hydroxypalmitoyl-[acyl-carrier protein] <=> trans-Hexadec-2-enoyl-[acp] + H2O (R04544, EC 4.2.1.59). Catalysed by 3-hydroxyacyl-[acyl-carrier-protein] dehydratase: fabZ.
Step 28: trans-Hexadec-2-enoyl-[acp] <=> Hexadecanoyl-[acp]. Reaction R04969 or R04970.

## Further reactions
- Acetyl-CoA <=> Malonyl-CoA. ATP + Acetyl-CoA + HCO3- <=> ADP + Orthophosphate + Malonyl-CoA (R00742, EC 6.4.1.2). Catalysed by acetyl-CoA carboxylase, biotin carboxylase subunit: accC (MN210_11290), accC (MN210_15235); acetyl-CoA carboxylase carboxyl transferase subunit beta: accD (MN210_05225); acetyl-CoA carboxylase biotin carboxyl carrier protein: accB (MN210_11285).
- Malonyl-CoA => Malonyl-[acyl-carrier protein]. Malonyl-CoA + Acyl-carrier protein <=> CoA + Malonyl-[acyl-carrier protein] (R01626, EC 2.3.1.39). Catalysed by [acyl-carrier-protein] S-malonyltransferase: fabD (MN210_02945).
- Acyl-[acyl-carrier protein] + Malonyl-[acyl-carrier protein] => 3-Oxoacyl-[acyl-carrier protein]. Acyl-[acyl-carrier protein] + Malonyl-[acyl-carrier protein] <=> 3-Oxoacyl-[acyl-carrier protein] + CO2 + Acyl-carrier protein (R02768, EC 2.3.1.179). Catalysed by 3-oxoacyl-[acyl-carrier-protein] synthase II: fabF.
- (3R)-3-Hydroxyacyl-[acyl-carrier protein] <=> trans-2,3-Dehydroacyl-[acyl-carrier protein]. (3R)-3-Hydroxyacyl-[acyl-carrier protein] <=> trans-2,3-Dehydroacyl-[acyl-carrier protein] + H2O (R10208, EC 4.2.1.59). Catalysed by 3-hydroxyacyl-[acyl-carrier-protein] dehydratase: fabZ.
- Hexadecanoyl-[acp] + Malonyl-[acyl-carrier protein] => 3-Oxostearoyl-[acp]. Hexadecanoyl-[acp] + Malonyl-[acyl-carrier protein] <=> 3-Oxostearoyl-[acp] + Acyl-carrier protein + CO2 (R07762, EC 2.3.1.179). Catalysed by 3-oxoacyl-[acyl-carrier-protein] synthase II: fabF.
- (3R)-3-Hydroxyoctadecanoyl-[acyl-carrier protein] <=> (2E)-Octadecenoyl-[acp]. (3R)-3-Hydroxyoctadecanoyl-[acyl-carrier protein] <=> (2E)-Octadecenoyl-[acp] + H2O (R07764, EC 2.3.1.-, 4.2.1.-). Catalysed by 3-hydroxyacyl-[acyl-carrier-protein] dehydratase: fabZ.

## Modules complete in this genome
- Fatty acid biosynthesis, elongation (M00083)
